Inorganic Ion Transport and Metabolism in Marinibacterium profundimaris 22II1 22F33
Subsystem of EMBL GEMs Marinibacterium profundimaris 22II1 22F33, a genome-scale metabolic model of Marinibacterium profundimaris 22II1 22F33. It holds 47 reactions and 42 genes.
The model file names no subsystems; reactions are grouped by the subsystem or pathway that their identifiers have in BiGG, VMH, KEGG or MetaCyc, so a group may be only a fragment of its pathway.

reaction | equation | compartment | EC | gene rule | PMID
Arsenate reductase | Arsenate + 2 Reduced glutathione => Arsenite + Oxidized glutathione + H2O | cytosol | 1.20.4.1 | WP_088650798.1 | -
Calcium / sodium antiporter (1:1) | Calcium [cytosol] + Sodium [periplasm] <=> Sodium [cytosol] + Calcium [periplasm] | several | - | WP_088650439.1 | -
Chloride transport out via proton antiport (2:1) (periplasm) | H+ [cytosol] + 2 Chloride [periplasm] => 2 Chloride [cytosol] + H+ [periplasm] | several | - | WP_088648640.1 or WP_088651338.1 | -
Cuprous Oxidase (Cu+1) | 4 Cu+ + 4 H+ + O2 => 4 Cu2+ + 2 H2O | periplasm | 1.16.3 | WP_043847217.1 or WP_088649651.1 | -
Copper transport in via permease (no H+) | Cu2+ [periplasm] => Cu2+ [cytosol] | several | - | WP_088652225.1 | -
Copper (Cu+2) ABC transporter (periplasm) | ATP [cytosol] + Cu2+ [cytosol] + H2O [cytosol] => ADP [cytosol] + H+ [cytosol] + Phosphate [cytosol] + Cu2+ [periplasm] | several | 3.6.3.4 | WP_088652807.1 or WP_088652823.1 | -
FMNH2-dependent monooxygenase | Reduced FMN + Isethionic acid + O2 => FMN + Glycolaldehyde + H+ + H2O + Sulfite | cytosol | 1.14.14.5 | WP_088649840.1 | -
FMNH2-dependent monooxygenase (methanesulfonate) | Reduced FMN + Methanesulfonate + O2 => Formaldehyde + FMN + H+ + H2O + Sulfite | cytosol | 1.14.14.5 | WP_088649840.1 | -
FMNH2-dependent monooxygenase (ethanesulfonate) | Ethanesulfonate + Reduced FMN + O2 => Acetaldehyde + FMN + H+ + H2O + Sulfite | cytosol | - | WP_088649840.1 | -
FMNH2-dependent monooxygenase (butanesulfonate) | Butanesulfonate + Reduced FMN + O2 => Butanal + FMN + H+ + H2O + Sulfite | cytosol | 1.14.14.5 | WP_088649840.1 | -
Fe-enterobactin transport via ABC system (periplasm) | ATP [cytosol] + H2O [cytosol] + Fe-enterobactin [periplasm] => ADP [cytosol] + Fe-enterobactin [cytosol] + H+ [cytosol] + Phosphate [cytosol] | several | 3.6.3.34 | - | -
Fe-enterobactin reduction (Fe(III)-unloading) | FADH2 + 2 Fe-enterobactin => 2 Enterochelin + FAD + 2 Fe2+ + 2 H+ | cytosol | - | - | -
Iron (Fe+2) transport out via proton antiport (periplasm) | Fe2+ [cytosol] + H+ [periplasm] => H+ [cytosol] + Fe2+ [periplasm] | several | - | WP_088651665.1 or WP_088652259.1 | -
Iron (+2) transport in via permease (no H+) | Fe2+ [periplasm] => Fe2+ [cytosol] | several | - | WP_088652225.1 | -
Ferroxidase | 4 Fe2+ + 4 H+ + O2 => 4 Fe3+ + 2 H2O | periplasm | 1.16.3.1 | WP_043847217.1 or WP_088649651.1 | -
Iron (III) transport via ABC system (periplasm to cytoplasm) | ATP [cytosol] + H2O [cytosol] + Fe3+ [periplasm] => ADP [cytosol] + Fe3+ [cytosol] + H+ [cytosol] + Phosphate [cytosol] | several | 3.6.3.30 | WP_088648174.1 and WP_088648396.1 and WP_088649380.1 | -
Enterochelin transport (secretion periplasm) | Enterochelin [periplasm] + H+ [periplasm] => H+ [cytosol] + Enterochelin [extracellular space] | several | - | WP_088650756.1 | -
Magnesium (+2) transport in via diffusion | Magnesium [periplasm] => Magnesium [cytosol] | several | - | WP_088652083.1 | -
Magnesium (Mg+2) ABC transporter (ubtake, periplasm) | ATP [cytosol] + H2O [cytosol] + Magnesium [periplasm] => ADP [cytosol] + H+ [cytosol] + Magnesium [cytosol] + Phosphate [cytosol] | several | 3.6.3.2 | WP_088650924.1 | -
Molybdate transport via ABC system (periplasm) | ATP [cytosol] + H2O [cytosol] + Molybdate [periplasm] => ADP [cytosol] + H+ [cytosol] + Molybdate [cytosol] + Phosphate [cytosol] | several | 3.6.3.29 | (WP_088650161.1 and WP_088651491.1 and WP_088651492.1) or (WP_088650628.1 and WP_088650629.1 and WP_088650630.1) or (WP_088650161.1 and WP_088650162.1 and WP_088650163.1 and WP_088650164.1) or (WP_088650161.1 and WP_088651490.1 and WP_088651491.1 and WP_088651492.1) | -
Sodium transport out via proton antiport (cytoplasm to periplasm) | Sodium [cytosol] + H+ [periplasm] => H+ [cytosol] + Sodium [periplasm] | several | - | WP_088650352.1 or WP_088650698.1 | -
Ammonia reversible transport (periplasm) | Ammonium [periplasm] <=> Ammonium [cytosol] | several | - | none (spontaneous) | -
Nitrite transport in via proton symport, reversible (periplasm) | H+ [periplasm] + Nitrite [periplasm] <=> H+ [cytosol] + Nitrite [cytosol] | several | - | WP_088648891.1 | -
O2 transport via diffusion (periplasm) | O2 [periplasm] <=> O2 [cytosol] | several | - | none (spontaneous) | -
Salmochelin S4 Fe III transport via ABC system periplasm | ATP [cytosol] + H2O [cytosol] + Salmochelin-S4-Fe-III [periplasm] => ADP [cytosol] + H+ [cytosol] + Phosphate [cytosol] + Salmochelin-S4-Fe-III [cytosol] | several | - | - | -
Salmochelin S4 Fe III reduction Fe III unloading | FADH2 + 2 Salmochelin-S4-Fe-III => FAD + 2 Fe2+ + 2 H+ + 2 Salmochelin-S4 | cytosol | - | - | -
Salmochelin S4 transport secretion periplasm | H+ [periplasm] + Salmochelin-S4 [periplasm] => H+ [cytosol] + Salmochelin-S4 [extracellular space] | several | - | - | -
Sulfate transport via ABC system (periplasm) | ATP [cytosol] + H2O [cytosol] + Sulfate [periplasm] => ADP [cytosol] + H+ [cytosol] + Phosphate [cytosol] + Sulfate [cytosol] | several | 3.6.3.25 | (WP_088650161.1 and WP_088651491.1 and WP_088651492.1) or (WP_088650628.1 and WP_088650629.1 and WP_088650630.1) or (WP_088650161.1 and WP_088650162.1 and WP_088650163.1 and WP_088650164.1) or (WP_088650161.1 and WP_088650163.1 and WP_088650164.1 and WP_088651492.1) or (WP_088650161.1 and WP_088651490.1 and WP_088651491.1 and WP_088651492.1) | -
Thiosulfate transport via ABC system (periplasm) | ATP [cytosol] + H2O [cytosol] + Thiosulfate [periplasm] => ADP [cytosol] + H+ [cytosol] + Phosphate [cytosol] + Thiosulfate [cytosol] | several | 3.6.3.25 | (WP_088650161.1 and WP_088651491.1 and WP_088651492.1) or (WP_088650161.1 and WP_088650162.1 and WP_088650163.1 and WP_088650164.1) or (WP_088650161.1 and WP_088650163.1 and WP_088650164.1 and WP_088651492.1) or (WP_088650161.1 and WP_088651490.1 and WP_088651491.1 and WP_088651492.1) | -
Cadmium (Cd+2) ABC transporter (periplasm) | ATP [cytosol] + Cadmium [cytosol] + H2O [cytosol] => ADP [cytosol] + H+ [cytosol] + Phosphate [cytosol] + Cadmium [periplasm] | several | 3.6.3.46 | WP_088652823.1 | -
Cadmium (+2) transport in via permease (no H+) | Cadmium [periplasm] => Cadmium [cytosol] | several | - | WP_088652225.1 | -
Cadmium (Cd+2) transport out via proton antiport (periplasm) | Cadmium [cytosol] + H+ [periplasm] => H+ [cytosol] + Cadmium [periplasm] | several | - | WP_088650954.1 or WP_088651665.1 or WP_088652259.1 | -
Cobalt (Co+2) ABC transporter (periplasm) | ATP [cytosol] + Co2+ [cytosol] + H2O [cytosol] => ADP [cytosol] + H+ [cytosol] + Phosphate [cytosol] + Co2+ [periplasm] | several | - | WP_088652823.1 | -
Cobalt transport in via permease (no H+) | Co2+ [periplasm] => Co2+ [cytosol] | several | - | WP_088652083.1 or WP_088652225.1 | -
Cobalt (Co+2) transport out via proton antiport (periplasm) | Co2+ [cytosol] + H+ [periplasm] => H+ [cytosol] + Co2+ [periplasm] | several | - | WP_088650954.1 or WP_088651665.1 or WP_088652259.1 | -
Potassium transport in via proton symport (periplasm) | H+ [periplasm] + Potassium [periplasm] => H+ [cytosol] + Potassium [cytosol] | several | - | WP_088648032.1 or (WP_088648032.1 and WP_088650931.1) | -
Potassium transport out via proton antiport (periplasm) | Potassium [cytosol] + H+ [periplasm] => H+ [cytosol] + Potassium [periplasm] | several | - | WP_088650698.1 or WP_088651988.1 | -
Manganese (Mn+2) transport out via proton antiport (periplasm) | Mn2+ [cytosol] + H+ [periplasm] => H+ [cytosol] + Mn2+ [periplasm] | several | - | WP_088650954.1 or WP_088651665.1 or WP_088652259.1 | -
Manganese transport in via permease (no H+) | Mn2+ [periplasm] => Mn2+ [cytosol] | several | - | WP_088652225.1 | -
Manganese Mn2 transport via ABC system periplasm | ATP [cytosol] + H2O [cytosol] + Mn2+ [periplasm] => ADP [cytosol] + H+ [cytosol] + Mn2+ [cytosol] + Phosphate [cytosol] | several | 3.6.3.35 | WP_088651243.1 and WP_088651244.1 and WP_088651245.1 and WP_088651246.1 | -
Nickle (Ni+2) ABC transporter (periplasm) | ATP [cytosol] + H2O [cytosol] + Nickel [cytosol] => ADP [cytosol] + H+ [cytosol] + Phosphate [cytosol] + Nickel [periplasm] | several | 3.6.3.24 | WP_088652823.1 | -
Nickel (+2) transport in via permease (no H+) | Nickel [periplasm] => Nickel [cytosol] | several | - | WP_088652083.1 | -
Nickle (Ni+2) transport out via proton antiport (periplasm) | Nickel [cytosol] + H+ [periplasm] => H+ [cytosol] + Nickel [periplasm] | several | - | WP_088650954.1 or WP_088651665.1 or WP_088652259.1 | -
Zinc (Zn+2) ABC transporter, efflux (periplasm) | ATP [cytosol] + H2O [cytosol] + Zinc [cytosol] => ADP [cytosol] + H+ [cytosol] + Phosphate [cytosol] + Zinc [periplasm] | several | 3.6.3.5 | WP_088652823.1 | -
Zinc transport in via permease (no H+) | Zinc [periplasm] => Zinc [cytosol] | several | - | WP_088652225.1 | -
Zinc (Zn+2) transport out via proton antiport (periplasm) | Zinc [cytosol] + H+ [periplasm] => H+ [cytosol] + Zinc [periplasm] | several | - | WP_088650954.1 or WP_088651665.1 or WP_088652259.1 | -
Zinc (Zn+2) transport via ABC system (periplasm) | ATP [cytosol] + H2O [cytosol] + Zinc [periplasm] => ADP [cytosol] + H+ [cytosol] + Phosphate [cytosol] + Zinc [cytosol] | several | 3.6.3.5 | WP_088648294.1 and WP_088648296.1 and WP_088648297.1 | -